GDP-L-fucose biosynthesis via de novo pathway in Roseateles puraquae

Class: Nucleotide-sugar biosynthesis. Proteins placed by automatic annotation (unreviewed entries).

Sub-pathway: GDP-L-fucose from GDP-alpha-D-mannose
Step 2 of 2: GDP-L-fucose synthase (EC 1.1.1.271). Genes: fcl (CDO81_13270, A0A254NFC1)
  GDP-beta-L-fucose + NADP(+) = GDP-4-dehydro-alpha-D-rhamnose + NADPH + H(+) [RHEA:18885]
